Organism: Oryza sativa ssp. indica
Source: MapMan bin assignment (PLAZA 5.0)

Genes assigned to this bin (1):
- OsR498G0613145600.01

MapMan bin: Vesicle trafficking > Golgi-ER retrograde trafficking > vesicle tethering > COG tethering complex > component COG7
Identifier: 22.2.3.1.7
Parent bin: Vesicle trafficking > Golgi-ER retrograde trafficking > vesicle tethering > COG tethering complex
